One subsystem of Oribacterium_sp._NK2B42_[OrispNK2B42_FD]-draft (thh32/MiMiC2), a genome-scale metabolic model of Oribacterium sp. NK2B42: 7 reactions and 2 genes.

- H2O + L-Cysteine → H+ + NH3 + Pyruvate + H2S in the cytosol. L-Cysteine hydrogen-sulfide-lyase (deaminating; pyruvate-forming) (EC 4.4.1.13, 4.4.1.6, 4.4.1.8), encoded by scaffold00001_197094_198368 or scaffold00033_35586_34327. KEGG R00782; MetaNetX MNXR96994.
- H2O + L-Cystine ⇌ NH3 + Pyruvate + Thiocysteine in the cytosol. L-Cystine L-Cysteine-lyase (deaminating) (EC 4.4.1.13, 4.4.1.6, 4.4.1.8), encoded by scaffold00001_197094_198368 or scaffold00033_35586_34327. KEGG R02408; MetaNetX MNXR96943.
- H2O + Cystathionine → NH3 + Pyruvate + Homocysteine in the cytosol. Cystathionine L-homocysteine-lyase (deaminating) (EC 4.4.1.13, 4.4.1.6, 4.4.1.8), encoded by scaffold00001_197094_198368 or scaffold00033_35586_34327.
- H2O + Selenocystathionine → NH3 + Pyruvate + Selenohomocysteine in the cytosol. Selenocystathionine L-homocysteine-lyase (deaminating) (EC 4.4.1.13, 4.4.1.6, 4.4.1.8), encoded by scaffold00001_197094_198368 or scaffold00033_35586_34327. KEGG R04941; MetaNetX MNXR104316.
- H2O + H+ + S-Alkyl-L-cysteine → NH3 + Pyruvate + Alkyl thiol in the cytosol. S-Alkyl-L-cysteine alkylthiol-lyase (deaminating) (EC 4.4.1.13, 4.4.1.6, 4.4.1.8), encoded by scaffold00001_197094_198368 or scaffold00033_35586_34327. KEGG R02953; MetaNetX MNXR107849.
- H2O + H+ + S-Aryl-L-cysteine → NH3 + Pyruvate + RSH in the cytosol. RS-CH2-CH(NH3+)COO- thiol-lyase (deaminating) (EC 4.4.1.13, 4.4.1.6, 4.4.1.8), encoded by scaffold00001_197094_198368 or scaffold00033_35586_34327. KEGG R03528; MetaNetX MNXR108231.
- H2O + (2R)-2-azaniumyl-4-{[(2R)-2-azaniumyl-2-carboxylatoethyl]sulfanyl}butanoate → NH3 + Pyruvate + Homocysteine in the cytosol. L-cystathionine L-homocysteine-lyase (deaminating; pyruvate-forming) (EC 4.4.1.13, 4.4.1.6, 4.4.1.8), encoded by scaffold00001_197094_198368 or scaffold00033_35586_34327.

Genes: scaffold00001_197094_198368, scaffold00033_35586_34327

Subsystem: glucosinolate biosynthesis from hexahomomethionine